A KEGG organism pathway
Organism: Schaalia odontolytica (Prokaryotes > Bacteria > Actinomycetota > Schaalia)
Projected from a reference pathway through KEGG orthologs, so not all of it need apply to this organism.

Reactions
  Thiamin monophosphate => Thiamin diphosphate. ATP + Thiamin monophosphate <=> ADP + Thiamin diphosphate (R00617, EC 2.7.4.16). Catalysed by thiamine-monophosphate kinase: thiL (FBF35_06440).
  Thiamin monophosphate => Thiamine. Thiamin monophosphate + H2O <=> Thiamine + Orthophosphate (R02135, EC 3.1.3.100). Catalysed by ribosome biogenesis GTPase / thiamine phosphate phosphatase: rsgA (FBF35_03235).
  Thiamin diphosphate => Thiamin monophosphate. Thiamin diphosphate + H2O <=> Thiamin monophosphate + Orthophosphate (R00615, EC 3.6.1.-). Catalysed by ribosome biogenesis GTPase / thiamine phosphate phosphatase: rsgA.
  Thiamin diphosphate => Thiamin triphosphate. Thiamin diphosphate + ADP <=> Thiamin triphosphate + AMP (R11319, EC 2.7.4.3). Catalysed by adenylate kinase: FBF35_08640.
  D-Glyceraldehyde 3-phosphate + Pyruvate => 1-Deoxy-D-xylulose 5-phosphate. Pyruvate + D-Glyceraldehyde 3-phosphate <=> 1-Deoxy-D-xylulose 5-phosphate + CO2 (R05636, EC 2.2.1.7). Catalysed by 1-deoxy-D-xylulose-5-phosphate synthase: dxs (FBF35_06020).
  [Enzyme]-cysteine + L-Cysteine => [Enzyme]-S-sulfanylcysteine. [Enzyme]-cysteine + L-Cysteine <=> [Enzyme]-S-sulfanylcysteine + L-Alanine (R07460, EC 2.8.1.7). Catalysed by cysteine desulfurase: FBF35_04270.

This pathway is Thiamine metabolism - Schaalia odontolytica.
KEGG pathway soo00730
Class: Metabolism > Metabolism of cofactors and vitamins
